One subsystem of AGORA2 Weissella paramesenteroides ATCC 33313, a genome-scale metabolic model of Weissella paramesenteroides ATCC 33313, version 2.01: 6 reactions and 7 genes.

reaction | equation | compartment | EC | gene rule | PMID
L-Erythro-4-Hydroxyglutamate:2-Oxoglutarate Aminotransferase | 2-Oxoglutarate + erythro-4-hydroxy-L-glutamate(1-) → 4-hydroxy-2-oxoglutarate(2-) + L-glutamate | cytosol | 2.6.1.1 | 585506.3.peg.1058 or 585506.3.peg.1071 or 585506.3.peg.325 | -
2-dehydro-3-deoxy-phosphogluconate aldolase | 4-hydroxy-2-oxoglutarate(2-) ⇌ glyoxylate + Pyruvate | cytosol | 4.1.2.14 | 585506.3.peg.233 | -
glutamate 5-kinase | ATP + L-glutamate → ADP + L-Glutamate 5-phosphate | cytosol | 2.7.2.11 | 585506.3.1013.peg | -
methylthioadenosine nucleosidase | 5-Methylthioadenosine + H2O → 5-Methylthio-D-ribose + Adenine | cytosol | 3.2.2.16 | 585506.3.peg.1350 | -
L-ProlineNADP+ 5-oxidoreductase | NADP+ + L-proline ⇌ 1-Pyrroline-5-carboxylate + 2 H+ + NADPH | cytosol | 1.5.1.2 | 585506.3.peg.1384 | -
L-ProlineNAD+ 5-Oxidoreductase | NAD+ + L-proline → 1-Pyrroline-5-carboxylate + 2 H+ + NADH | cytosol | 1.5.1.2, 1.5.99.8 | 585506.3.peg.1384 | -

Genes: 585506.3.peg.233, 585506.3.peg.1058, 585506.3.peg.1071, 585506.3.peg.325, 585506.3.1013.peg, 585506.3.peg.1350, 585506.3.peg.1384

Subsystem: Arginine and proline metabolism